Target: Pstpip1
Organism: Rattus norvegicus (translated from human by orthology)
Evidence: text mining, prediction, high-throughput screens or automatic expansion of pathway diagrams; not curated as such by hand
Identifier: B0BNK4

Text-mined or predicted regulation:
- Lck acts on Pstpip1 [NetworKIN; PMID 17570479]
- Transcription factors without a cited paper, each regulates transcription of Pstpip1: A0A0G2JXN7, Batf, Bcl11a, Chd2, E2f6, Ep300, Nr2c2, Pax5, Tcf12, Zeb1 [ENCODE-distal]; A0A8I5ZMQ8, A6IHU9, Egr1, Ets1, Hnf4a, Tfap2c [PAZAR, DoRothEA confidence D]; A0A8I5ZY95, Nr2f1, Runx1, Srebf2 [ReMap, DoRothEA confidence D]; A6HIJ2, Fli1, Maf [ARACNe-GTEx, ReMap, DoRothEA confidence C]; Ebf1 [ENCODE-distal, ReMap, DoRothEA confidence D]; Spi1 [ARACNe-GTEx, ENCODE-distal, PAZAR, DoRothEA confidence D]; Tcf3 [ARACNe-GTEx, HOCOMOCO, ReMap, DoRothEA confidence B]